GMP biosynthesis in Simiaoa sunii

Class: Purine metabolism. Proteins placed by automatic annotation (unreviewed entries).

Sub-pathway: GMP from XMP (L-Gln route)
Step 1 of 1: GMP synthase (glutamine-hydrolyzing) (EC 6.3.5.2). Genes: guaA (H9Q77_13590, A0A7G9FU60)
  XMP + L-glutamine + ATP + H2O = GMP + L-glutamate + AMP + diphosphate + 2 H(+) [RHEA:11680]
